# Butanoate metabolism - Riemerella anatipestifer ATCC 11845 = DSM 15868
KEGG pathway ran00650
Organism: Riemerella anatipestifer ATCC 11845 = DSM 15868 (Prokaryotes > Bacteria > Bacteroidota > Riemerella)
The steps and any description are KEGG's general ones. This genome's genes are matched to them by orthology.
Class: Metabolism > Carbohydrate metabolism

Reactions:
- Acetyl-CoA <=> Acetoacetyl-CoA. 2 Acetyl-CoA <=> CoA + Acetoacetyl-CoA (R00238, EC 2.3.1.9). Catalysed by acetyl-CoA C-acetyltransferase: Riean_0693.
- (S)-3-Hydroxy-3-methylglutaryl-CoA => Acetoacetate + Acetyl-CoA. (S)-3-Hydroxy-3-methylglutaryl-CoA <=> Acetyl-CoA + Acetoacetate (R01360, EC 4.1.3.4). Catalysed by hydroxymethylglutaryl-CoA lyase: Riean_1376.
- Succinate semialdehyde => Succinate. Succinate semialdehyde + NAD+ + H2O <=> Succinate + NADH + H+ (R00713, EC 1.2.1.16). Catalysed by succinate-semialdehyde dehydrogenase / glutarate-semialdehyde dehydrogenase: Riean_0977.
- Succinate semialdehyde => Succinate. Succinate semialdehyde + NADP+ + H2O <=> Succinate + NADPH + H+ (R00714, EC 1.2.1.16, 1.2.1.79). Catalysed by succinate-semialdehyde dehydrogenase / glutarate-semialdehyde dehydrogenase: Riean_0977.
- Acetoacetate <=> Acetoacetyl-CoA. Succinyl-CoA + Acetoacetate <=> Succinate + Acetoacetyl-CoA (R00410, EC 2.8.3.5). Catalysed by 3-oxoacid CoA-transferase subunit A: Riean_0329; 3-oxoacid CoA-transferase subunit B: Riean_0330.
- Succinate <=> Fumarate. Quinone + Succinate <=> Hydroquinone + Fumarate (R02164, EC 1.3.5.1). Catalysed by succinate dehydrogenase flavoprotein subunit: Riean_0784; succinate dehydrogenase iron-sulfur subunit: Riean_0783; succinate dehydrogenase cytochrome b subunit: Riean_0785.
- Crotonoyl-CoA <=> (S)-3-Hydroxybutanoyl-CoA. (S)-3-Hydroxybutanoyl-CoA <=> Crotonoyl-CoA + H2O (R03026, EC 4.2.1.150). Catalysed by short-chain-enoyl-CoA hydratase: Riean_1422.
- (S)-3-Hydroxybutanoyl-CoA <=> Acetoacetyl-CoA. (S)-3-Hydroxybutanoyl-CoA + NAD+ <=> Acetoacetyl-CoA + NADH + H+ (R01975, EC 1.1.1.35). Catalysed by 3-hydroxyacyl-CoA dehydrogenase: Riean_0064.
- (S)-3-Hydroxybutanoyl-CoA <=> Acetoacetyl-CoA. (S)-3-Hydroxybutanoyl-CoA + NADP+ <=> Acetoacetyl-CoA + NADPH + H+ (R01976, EC 1.1.1.157). Catalysed by 3-hydroxybutyryl-CoA dehydrogenase: Riean_0246.
